Protein biosynthesis > aminoacyl-tRNA synthetase activities > valine-tRNA ligase
Triticum aestivum, MapMan bin assignment (PLAZA 5.0)

Identifier: 17.2.22
Parent bin: Protein biosynthesis > aminoacyl-tRNA synthetase activities

Genes assigned to this bin (10):
- LOC123044941 (valine--tRNA ligase, chloroplastic/mitochondrial 2)
- LOC123052821 (valine--tRNA ligase, chloroplastic/mitochondrial 2)
- LOC123060467 (valine--tRNA ligase, mitochondrial 1)
- LOC123069018 (valine--tRNA ligase, mitochondrial 1)
- LOC123077540 (valine--tRNA ligase, mitochondrial 1)
- LOC123125365 (valine--tRNA ligase, mitochondrial 1)
- LOC123181183 (valine--tRNA ligase, mitochondrial 1)
- LOC123188687 (valine--tRNA ligase, chloroplastic/mitochondrial 2)
- TraesCS5A03G0123200
- TraesCS5B03G0134400
